A KEGG organism pathway
Organism: Salinibacterium sp. dk2585 (Prokaryotes > Bacteria > Actinomycetota > Salinibacterium)
The steps and any description are KEGG's general ones. This genome's genes are matched to them by orthology.

Reactions
  Propanoyl-CoA <=> Propenoyl-CoA. Propanoyl-CoA + Oxygen <=> Propenoyl-CoA + Hydrogen peroxide (R12356, EC 1.3.3.6). Catalysed by acyl-CoA oxidase: FVA74_02025.
  3-Oxopropanoate => Acetyl-CoA. 3-Oxopropanoate + CoA + NAD+ <=> Acetyl-CoA + CO2 + NADH + H+ (R00705, EC 1.2.1.18, 1.2.1.27). Catalysed by malonate-semialdehyde dehydrogenase (acetylating) / methylmalonate-semialdehyde dehydrogenase: FVA74_01175.
  3-Oxopropanoate => Acetyl-CoA. 3-Oxopropanoate + CoA + NADP+ <=> Acetyl-CoA + CO2 + NADPH + H+ (R00706, EC 1.2.1.18). Catalysed by malonate-semialdehyde dehydrogenase (acetylating) / methylmalonate-semialdehyde dehydrogenase: FVA74_01175.
  beta-Alanine <=> 3-Oxopropanoate. beta-Alanine + 2-Oxoglutarate <=> 3-Oxopropanoate + L-Glutamate (R00908, EC 2.6.1.55). Catalysed by taurine---2-oxoglutarate transaminase: FVA74_01170, FVA74_04745.
  beta-Alanine => Pantothenate. ATP + (R)-Pantoate + beta-Alanine <=> AMP + Diphosphate + Pantothenate (R02473, EC 6.3.2.1). Catalysed by pantoate--beta-alanine ligase: FVA74_02375.
  L-Aspartate => beta-Alanine. L-Aspartate <=> beta-Alanine + CO2 (R00489, EC 4.1.1.11, 4.1.1.15). Catalysed by aspartate 1-decarboxylase: FVA74_13250; glutamate decarboxylase: FVA74_10455.
  5,6-Dihydrouracil <=> 3-Ureidopropionate. 5,6-Dihydrouracil + H2O <=> 3-Ureidopropionate (R02269, EC 3.5.2.2). Catalysed by dihydropyrimidinase: FVA74_05120, hydA (FVA74_01140).
  3-Ureidopropionate <=> beta-Alanine. 3-Ureidopropionate + H2O <=> beta-Alanine + CO2 + Ammonia (R00905, EC 3.5.1.6). Catalysed by beta-ureidopropionase: FVA74_01135; beta-ureidopropionase / N-carbamoyl-L-amino-acid hydrolase: FVA74_02230.
  3-Aminopropanal => beta-Alanine. 3-Aminopropanal + NAD+ + H2O <=> beta-Alanine + NADH + H+ (R00904, EC 1.2.1.3). Catalysed by aldehyde dehydrogenase (NAD+): FVA74_01470, FVA74_10615, FVA74_09015.
  4-Aminobutyraldehyde => 4-Aminobutanoate. 4-Aminobutyraldehyde + NAD+ + H2O <=> 4-Aminobutanoate + NADH + H+ (R02549, EC 1.2.1.3). Catalysed by aldehyde dehydrogenase (NAD+): FVA74_01470, FVA74_10615, FVA74_09015.

The pathway described above: beta-Alanine metabolism - Salinibacterium sp. dk2585
KEGG pathway sald00410
Class: Metabolism > Metabolism of other amino acids
